One subsystem of EMBL GEMs Orenia metallireducens Z6, a genome-scale metabolic model of Orenia metallireducens Z6: 14 reactions and 10 genes.
The model file names no subsystems; reactions are grouped by the subsystem or pathway that their identifiers have in BiGG, VMH, KEGG or MetaCyc, so a group may be only a fragment of its pathway.

1. Homoserine O trans acetylase, EC 2.3.1.31
   Acetyl-CoA + L-Homoserine ⇌ Coenzyme A + O Acetyl L homoserine  (cytosol)
   Genes: WP_068715170.1 or WP_068718237.1

2. O acetylhomoserine  thiol  lyase, EC 2.5.1.49
   Hydrogen sulfide + O Acetyl L homoserine → Acetate + H+ + L-Homocysteine  (cytosol)
   Genes: WP_068715716.1 or WP_068718237.1

3. Methionine synthase, EC 2.1.1.13
   5-Methyltetrahydrofolate + L-Homocysteine → H+ + L-Methionine + 5,6,7,8-Tetrahydrofolate  (cytosol)
   Genes: WP_068717593.1 or WP_068717595.1 or WP_083189846.1

4. Methionine adenosyltransferase, EC 2.5.1.6
   ATP + H2O + L-Methionine → S-Adenosyl-L-methionine + Phosphate + Diphosphate  (cytosol)
   Genes: WP_068714898.1

5. Cytosine 5 methyltransferase, EC 2.1.1.37
   S-Adenosyl-L-methionine + Cytosine ⇌ S-Adenosyl-L-homocysteine + H+ + 5-Methylcytosine  (cytosol)

6. S-adenosylhomocysteine nucleosidase, EC 3.2.2.9
   S-Adenosyl-L-homocysteine + H2O → Adenine + S-Ribosyl-L-homocysteine  (cytosol)
   Genes: WP_068714928.1

7. S-ribosylhomocysteine cleavage enzyme, EC 4.4.1.21
   S-Ribosyl-L-homocysteine → 4,5-dihydroxy-2,3-pentanedione + L-Homocysteine  (cytosol)
   Genes: WP_068715706.1

8. 4,5-dihydroxy-2,3-pentanedione cyclization (spontaneous)
   4,5-dihydroxy-2,3-pentanedione → H2O + 4-hydroxy-5-methyl-3(2H)-furanone  (cytosol)
   Genes: none (spontaneous)

9. Methionine oxidation (spontaneous)
   Hydrogen peroxide + L-Methionine → H2O + L-Methionine Sulfoxide  (cytosol)
   Genes: none (spontaneous)

10. L-methionine-S-oxide reductase, EC 1.8.4.14
   L-Methionine Sulfoxide + Reduced thioredoxin → H2O + L-Methionine + Oxidized thioredoxin  (cytosol)
   Genes: WP_068717786.1

11. Homoserine O-succinyltransferase, EC 2.3.1.46
   L-Homoserine + Succinyl-CoA → Coenzyme A + O-Succinyl-L-homoserine  (cytosol)
   Genes: WP_068715170.1

12. O-succinylhomoserine lyase (L-cysteine), EC 2.5.1.48
   L-Cysteine + O-Succinyl-L-homoserine → L-Cystathionine + H+ + Succinate  (cytosol)
   Genes: WP_068718237.1

13. Cystathionine b-lyase, EC 4.4.1.8
   L-Cystathionine + H2O → L-Homocysteine + Ammonium + Pyruvate  (cytosol)
   Genes: WP_068718237.1

14. O-succinylhomoserine lyase (H2S), EC 2.5.1.48
   Hydrogen sulfide + O-Succinyl-L-homoserine → H+ + L-Homocysteine + Succinate  (cytosol)
   Genes: WP_068718237.1

Subsystem: Methionine Metabolism